Root elongation

Organism: Pinus taeda
Source: Plant Reactome R-PTA-9675508

Inferred computationally, by protein orthology, from the curated rice pathway; names of forms and residue numbers follow that pathway's proteins.

Parent pathway: Root structure development

Steps (the source gives no order):

(1) Expression of MPK3
Outputs: Homologues of MPK3
Location: nucleoplasm
Where:
  Homologues of MPK3 = any of PITA_000021474-RA, PITA_000004686-RA, PITA_000016469-RA

(2) Expression of MPK6
Outputs: Homologues of MPK3
Location: nucleoplasm
Activators (+): IAA
Where:
  IAA = indole-3-acetic acid

Participating genes (3): PITA_000004686-RA, PITA_000016469-RA, PITA_000021474-RA